A KEGG organism pathway
Organism: Paracoccus versutus (Prokaryotes > Bacteria > Alphaproteobacteria > Paracoccus)
The steps and any description are KEGG's general ones. This genome's genes are matched to them by orthology.

Genes
* rplK (E3U25_16660): large subunit ribosomal protein L11 [K02867]
* rplN (E3U25_16530): large subunit ribosomal protein L14 [K02874]
* rplP (E3U25_16545): large subunit ribosomal protein L16 [K02878]
* rplB (E3U25_16565): large subunit ribosomal protein L2 [K02886]
* rplT (E3U25_17090): large subunit ribosomal protein L20 [K02887]
* rplU (E3U25_06820): large subunit ribosomal protein L21 [K02888]
* E3U25_06455: 50S ribosomal protein L25/general stress protein Ctc [K02897]
* rpmD (E3U25_16490): large subunit ribosomal protein L30 [K02907]
* E3U25_04660: 50S ribosomal protein L32 [K02911]
* rpmG (E3U25_04205): large subunit ribosomal protein L33 [K02913]
* rpmI (E3U25_17095): large subunit ribosomal protein L35 [K02916]
* E3U25_19730: 50S ribosomal protein L36 [K02919]
* rplD (E3U25_16575): large subunit ribosomal protein L4 [K02926]
* rplE (E3U25_16520): large subunit ribosomal protein L5 [K02931]
* E3U25_23550: 50S ribosomal protein L9 [K02939]
* E3U25_08915: 30S ribosomal protein S1 [K02945]
* rpsK (E3U25_16460): small subunit ribosomal protein S11 [K02948]
* E3U25_16610: 30S ribosomal protein S12 [K02950]
* rpsM (E3U25_16465): small subunit ribosomal protein S13 [K02952]
* rpsN (E3U25_16515): small subunit ribosomal protein S14 [K02954]
* rpsO (E3U25_20370): small subunit ribosomal protein S15 [K02956]
* rpsP (E3U25_03785): small subunit ribosomal protein S16 [K02959]
* rpsQ (E3U25_16535): small subunit ribosomal protein S17 [K02961]
* rpsR (E3U25_23555): small subunit ribosomal protein S18 [K02963]
* rpsS (E3U25_16560): small subunit ribosomal protein S19 [K02965]
* rpsB (E3U25_08980): small subunit ribosomal protein S2 [K02967]
* rpsU (E3U25_17035): small subunit ribosomal protein S21 [K02970]
* rpsC (E3U25_16550): small subunit ribosomal protein S3 [K02982]
* rpsD (E3U25_04155): small subunit ribosomal protein S4 [K02986]
* rpsG (E3U25_16605): small subunit ribosomal protein S7 [K02992]
* rpsH (E3U25_16510): small subunit ribosomal protein S8 [K02994]
* rpsI (E3U25_10815): small subunit ribosomal protein S9 [K02996]

This pathway is Ribosome - Paracoccus versutus.
KEGG pathway pver03010
Class: Genetic Information Processing > Translation
